A KEGG organism pathway
Organism: Neomicrococcus aestuarii (Prokaryotes > Bacteria > Actinomycetota > Neomicrococcus)
Derived from the reference map by orthology, which does not show that the pathway is active here.

Reaction sequence 1
1. alpha-D-Glucose => alpha-D-Glucose 6-phosphate. ATP + alpha-D-Glucose <=> ADP + alpha-D-Glucose 6-phosphate (R01786, EC 2.7.1.2). Catalysed by glucokinase: BHE16_03385. Alternatively: Polyphosphate + alpha-D-Glucose <=> Polyphosphate + alpha-D-Glucose 6-phosphate (R02189, EC 2.7.1.63). Catalysed by polyphosphate glucokinase: BHE16_00470.
2. alpha-D-Glucose 6-phosphate <=> D-Fructose 6-phosphate (R13199, EC 5.3.1.9). Catalysed by glucose-6-phosphate isomerase: BHE16_03130.
3. D-Fructose 6-phosphate => D-Fructose 1,6-bisphosphate. ATP + D-Fructose 6-phosphate <=> ADP + D-Fructose 1,6-bisphosphate (R00756, EC 2.7.1.11). Catalysed by ATP-dependent phosphofructokinase / diphosphate-dependent phosphofructokinase: BHE16_11325.
4. D-Fructose 1,6-bisphosphate <=> Glycerone phosphate + D-Glyceraldehyde 3-phosphate (R01068, EC 4.1.2.13). Catalysed by fructose-bisphosphate aldolase, class II: BHE16_07065.
5. Glycerone phosphate <=> D-Glyceraldehyde 3-phosphate. D-Glyceraldehyde 3-phosphate <=> Glycerone phosphate (R01015, EC 5.3.1.1). Catalysed by triosephosphate isomerase (TIM): BHE16_03150.
6. D-Glyceraldehyde 3-phosphate <=> 3-Phospho-D-glyceroyl phosphate. D-Glyceraldehyde 3-phosphate + Orthophosphate + NAD+ <=> 3-Phospho-D-glyceroyl phosphate + NADH + H+ (R01061, EC 1.2.1.12). Catalysed by glyceraldehyde 3-phosphate dehydrogenase (phosphorylating): BHE16_01925, BHE16_03160.
7. 3-Phospho-D-glyceroyl phosphate <=> 3-Phospho-D-glycerate. ATP + 3-Phospho-D-glycerate <=> ADP + 3-Phospho-D-glyceroyl phosphate (R01512, EC 2.7.2.3). Catalysed by phosphoglycerate kinase: BHE16_03155.
8. 3-Phospho-D-glycerate <=> 2-Phospho-D-glycerate. 2-Phospho-D-glycerate <=> 3-Phospho-D-glycerate (R01518, EC 5.4.2.11). Catalysed by 2,3-bisphosphoglycerate-dependent phosphoglycerate mutase: BHE16_06150.
9. 2-Phospho-D-glycerate <=> Phosphoenolpyruvate. 2-Phospho-D-glycerate <=> Phosphoenolpyruvate + H2O (R00658, EC 4.2.1.11). Catalysed by enolase 1/2/3: BHE16_05365.
10. Phosphoenolpyruvate => Pyruvate. ATP + Pyruvate <=> ADP + Phosphoenolpyruvate (R00200, EC 2.7.1.40). Catalysed by pyruvate kinase: BHE16_00935.

Reaction sequence 2
1. Oxaloacetate => Phosphoenolpyruvate. GTP + Oxaloacetate <=> GDP + Phosphoenolpyruvate + CO2 (R00431, EC 4.1.1.32). Catalysed by phosphoenolpyruvate carboxykinase (GTP): BHE16_06325. Alternatively: ITP + Oxaloacetate <=> IDP + Phosphoenolpyruvate + CO2 (R00726, EC 4.1.1.32). Catalysed by phosphoenolpyruvate carboxykinase (GTP): BHE16_06325.
2. Phosphoenolpyruvate <=> 2-Phospho-D-glycerate. Reaction R00658 (BHE16_05365), as in step 9 of reaction sequence 1.
3. 2-Phospho-D-glycerate <=> 3-Phospho-D-glycerate. Reaction R01518 (BHE16_06150), as in step 8 of reaction sequence 1.
4. 3-Phospho-D-glycerate <=> 3-Phospho-D-glyceroyl phosphate. Reaction R01512 (BHE16_03155), as in step 7 of reaction sequence 1.
5. 3-Phospho-D-glyceroyl phosphate <=> D-Glyceraldehyde 3-phosphate. Reaction R01061 (BHE16_01925, BHE16_03160), as in step 6 of reaction sequence 1.
6. D-Glyceraldehyde 3-phosphate <=> Glycerone phosphate. Reaction R01015 (BHE16_03150), as in step 5 of reaction sequence 1.
7. Glycerone phosphate + D-Glyceraldehyde 3-phosphate <=> D-Fructose 1,6-bisphosphate. Reaction R01068 (BHE16_07065), as in step 4 of reaction sequence 1.
8. D-Fructose 1,6-bisphosphate => D-Fructose 6-phosphate. D-Fructose 1,6-bisphosphate + H2O <=> D-Fructose 6-phosphate + Orthophosphate (R00762, EC 3.1.3.11). Catalysed by fructose-1,6-bisphosphatase II: BHE16_05155.

Reaction sequence 3
1. Pyruvate + Thiamin diphosphate => 2-(alpha-Hydroxyethyl)thiamine diphosphate. Pyruvate + Thiamin diphosphate <=> 2-(alpha-Hydroxyethyl)thiamine diphosphate + CO2 (R00014, EC 1.2.4.1). Catalysed by pyruvate dehydrogenase E1 component: BHE16_01870.
2. 2-(alpha-Hydroxyethyl)thiamine diphosphate + Enzyme N6-(lipoyl)lysine <=> [Dihydrolipoyllysine-residue acetyltransferase] S-acetyldihydrolipoyllysine + Thiamin diphosphate (R03270, EC 1.2.4.1). Catalysed by pyruvate dehydrogenase E1 component: BHE16_01870.
3. [Dihydrolipoyllysine-residue acetyltransferase] S-acetyldihydrolipoyllysine <=> Acetyl-CoA + Enzyme N6-(dihydrolipoyl)lysine. Acetyl-CoA + Enzyme N6-(dihydrolipoyl)lysine <=> CoA + [Dihydrolipoyllysine-residue acetyltransferase] S-acetyldihydrolipoyllysine (R02569, EC 2.3.1.12). Catalysed by pyruvate dehydrogenase E2 component (dihydrolipoyllysine-residue acetyltransferase): BHE16_00550.
- Alternative to steps 1-3: Pyruvate => Acetyl-CoA. Pyruvate + CoA + NAD+ <=> Acetyl-CoA + CO2 + NADH + H+ (R00209, EC 1.2.1.104). Catalysed by pyruvate dehydrogenase E1 component: BHE16_01870; dihydrolipoyl dehydrogenase: BHE16_00555; pyruvate dehydrogenase E2 component (dihydrolipoyllysine-residue acetyltransferase): BHE16_00550.
4. Enzyme N6-(dihydrolipoyl)lysine <=> Enzyme N6-(lipoyl)lysine. Enzyme N6-(dihydrolipoyl)lysine + NAD+ <=> Enzyme N6-(lipoyl)lysine + NADH + H+ (R07618, EC 1.8.1.4). Catalysed by dihydrolipoyl dehydrogenase: BHE16_00555.

Further reactions
- alpha-D-Glucose <=> beta-D-Glucose (R01602, EC 5.1.3.3). Catalysed by aldose 1-epimerase: BHE16_05230.
- beta-D-Glucose => beta-D-Glucose 6-phosphate. ATP + beta-D-Glucose <=> ADP + beta-D-Glucose 6-phosphate (R01600, EC 2.7.1.2). Catalysed by glucokinase: BHE16_03385.
- beta-D-Glucose => beta-D-Glucose 6-phosphate. Polyphosphate + beta-D-Glucose <=> Polyphosphate + beta-D-Glucose 6-phosphate (R02187, EC 2.7.1.63). Catalysed by polyphosphate glucokinase: BHE16_00470.
- alpha-D-Glucose 6-phosphate <=> beta-D-Glucose 6-phosphate (R02739, EC 5.3.1.9). Catalysed by glucose-6-phosphate isomerase: BHE16_03130.
- alpha-D-Glucose 6-phosphate <=> beta-D-Fructose 6-phosphate (R02740, EC 5.3.1.9). Catalysed by glucose-6-phosphate isomerase: BHE16_03130.
- D-Fructose 6-phosphate <=> D-Fructose 1,6-bisphosphate. Diphosphate + D-Fructose 6-phosphate <=> Orthophosphate + D-Fructose 1,6-bisphosphate (R00764, EC 2.7.1.90). Catalysed by ATP-dependent phosphofructokinase / diphosphate-dependent phosphofructokinase: BHE16_11325.
- Acetate => Acetyl-CoA. ATP + Acetate + CoA <=> AMP + Diphosphate + Acetyl-CoA (R00235, EC 6.2.1.1). Catalysed by acetyl-CoA synthetase: BHE16_05945, BHE16_06925, BHE16_10685.
- Acetaldehyde <=> Acetate. Acetaldehyde + NAD+ + H2O <=> Acetate + NADH + H+ (R00710, EC 1.2.1.3). Catalysed by aldehyde dehydrogenase (NAD+): BHE16_07920.
- Acetaldehyde <=> Acetate. Acetaldehyde + NADP+ + H2O <=> Acetate + NADPH + H+ (R00711, EC 1.2.1.-). Catalysed by aldehyde dehydrogenase: BHE16_08875.
- (S)-Lactate <=> Pyruvate. (S)-Lactate + NAD+ <=> Pyruvate + NADH + H+ (R00703, EC 1.1.1.27). Catalysed by L-lactate dehydrogenase: BHE16_10285.
- Ethanol <=> Acetaldehyde. Ethanol + NADP+ <=> Acetaldehyde + NADPH + H+ (R00746, EC 1.1.1.2). Catalysed by alcohol dehydrogenase (NADP+): BHE16_01110.
- Ethanol <=> Acetaldehyde. Ethanol + NAD+ <=> Acetaldehyde + NADH + H+ (R00754, EC 1.1.1.1). Catalysed by alcohol dehydrogenase, propanol-preferring: BHE16_10795.
- D-Glucose 1-phosphate <=> alpha-D-Glucose 6-phosphate (R00959, EC 5.4.2.2). Catalysed by phosphoglucomutase: BHE16_07915.

This pathway is Glycolysis / Gluconeogenesis - Neomicrococcus aestuarii.
KEGG pathway nae00010
Class: Metabolism > Carbohydrate metabolism

Modules complete in this genome
- Glycolysis, core module involving three-carbon compounds (M00002)
- Gluconeogenesis, oxaloacetate => fructose-6P (M00003)
- Glycolysis (Embden-Meyerhof pathway), glucose => pyruvate (M00001)
- Pyruvate oxidation, pyruvate => acetyl-CoA (M00307)
